UDP-alpha-D-glucuronate biosynthesis in Hymenobacter arizonensis

Class: Nucleotide-sugar biosynthesis. Proteins placed by automatic annotation (unreviewed entries).

Sub-pathway: UDP-alpha-D-glucuronate from UDP-alpha-D-glucose
Step 1 of 1: UDP-glucose 6-dehydrogenase (EC 1.1.1.22). Genes: SAMN04515668_3343 (A0A1I5ZZL1)
  UDP-alpha-D-glucose + 2 NAD(+) + H2O = UDP-alpha-D-glucuronate + 2 NADH + 3 H(+) [RHEA:23596]
